Pitalicum (Penicillium-GEMs): propane degradation I
Organism: Penicillium italicum
3 reactions and 3 genes.
The model file names no subsystems; reactions are grouped by the subsystem or pathway that their identifiers have in BiGG, VMH, KEGG or MetaCyc, so a group may be only a fragment of its pathway.

reaction | equation | compartment | EC | gene rule | PMID
no name ENZRXN-24720 | propan-2-ol + NAD+ => NADH + H+ + acetone | CCO-CYTOSOL | - | KGO77255.1 | -
no name ENZRXN-24722 | NADPH + oxygen + acetone + H+ => H2O + methyl acetate + NADP+ | CCO-CYTOSOL | - | KGO70001.1 | -
no name ENZRXN-24723 | methyl acetate + H2O => H+ + methanol + acetate | CCO-CYTOSOL | - | KGO68899.1 | -

Genes: KGO68899.1, KGO70001.1, KGO77255.1